Folate Metabolism in Haloactinobacterium album DSM 21368
Subsystem of EMBL GEMs Haloactinobacterium album DSM 21368, a genome-scale metabolic model of Haloactinobacterium album DSM 21368. It holds 15 reactions and 12 genes.
The model file names no subsystems; reactions are grouped by the subsystem or pathway that their identifiers have in BiGG, VMH, KEGG or MetaCyc, so a group may be only a fragment of its pathway.

1. Folate reductase, EC 1.5.1.3
   NADPH + Folate → 7,8-Dihydrofolate + NADP+  (cytosol)
   Genes: WP_089772921.1

2. Glycolaldehyde dehydrogenase, EC 1.2.1.21
   Glycolaldehyde + H2O + NAD+ → Glycolate + 2 H+ + NADH  (cytosol)
   Genes: WP_089771487.1

3. 2-amino-4-hydroxy-6-hydroxymethyldihydropteridine diphosphokinase
   ATP + 2 Amino 4 hydroxy 6 hydroxymethyl 7 8 dihydropteridine → AMP + H+ + 2 Amino 4 hydroxy 6 hydroxymethyl 7 8 dihydropteridine diphosphate  (cytosol)
   Genes: WP_089774363.1

4. Dihydropteroate synthase, EC 2.5.1.15
   4-Aminobenzoate + 2 Amino 4 hydroxy 6 hydroxymethyl 7 8 dihydropteridine diphosphate → Dihydropteroate + Diphosphate  (cytosol)
   Genes: WP_089774362.1 or WP_089774363.1 or WP_089774768.1

5. Aminomethyltransferase, EC 2.1.2.10
   5-Formyltetrahydrofolate + H+ → H2O + 5,10-Methenyltetrahydrofolate  (cytosol)
   Genes: WP_089773978.1 or WP_089774576.1

6. Methenyltetrahydrofolate cyclohydrolase, EC 3.5.4.9
   H2O + 5,10-Methenyltetrahydrofolate ⇌ 10-Formyltetrahydrofolate + H+  (cytosol)
   Genes: WP_089772905.1 or WP_089773706.1

7. Formyltetrahydrofolate deformylase, EC 3.5.1.10
   10-Formyltetrahydrofolate + H2O → Formate + H+ + 5,6,7,8-Tetrahydrofolate  (cytosol)
   Genes: WP_089771458.1

8. Formate-tetrahydrofolate ligase, EC 6.3.4.3
   ATP + Formate + 5,6,7,8-Tetrahydrofolate → 10-Formyltetrahydrofolate + ADP + Phosphate  (cytosol)
   Genes: WP_089773706.1

9. Glycine Cleavage System, EC 2.1.2.10
   Glycine + NAD+ + 5,6,7,8-Tetrahydrofolate → CO2 + 5,10-Methylenetetrahydrofolate + NADH + Ammonium  (cytosol)
   Genes: WP_089772230.1

10. Methylenetetrahydrofolate dehydrogenase (NADP), EC 1.5.1.5
   5,10-Methylenetetrahydrofolate + NADP+ ⇌ 5,10-Methenyltetrahydrofolate + NADPH  (cytosol)
   Genes: WP_089772905.1

11. Tetrahydrofolate aminomethyltransferase, EC 2.1.2.10
   H2O + 5,10-Methenyltetrahydrofolate → 5-Formyltetrahydrofolate + H+  (cytosol)

12. Methylenetetrahydrofolate dehydrogenase  NAD, EC 1.5.1.15
   5,10-Methylenetetrahydrofolate + NAD+ → 5,10-Methenyltetrahydrofolate + NADH  (cytosol)
   Genes: WP_089772905.1

13. 5,10-methylenetetrahydrofolate reductase (NADH), EC 1.5.1.20
   2 H+ + 5,10-Methylenetetrahydrofolate + NADH → 5-Methyltetrahydrofolate + NAD+  (cytosol)
   Genes: WP_089774029.1

14. 5,10-methylenetetrahydrofolate reductase (NADH), EC 1.5.1.20
   H+ + 5,10-Methylenetetrahydrofolate + NADH → 5-Methyltetrahydrofolate + NAD+  (cytosol)
   Genes: WP_089774029.1

15. 5 10 methylenetetrahydrofolatereductase  NADPH, EC 1.5.1.20
   2 H+ + 5,10-Methylenetetrahydrofolate + NADPH → 5-Methyltetrahydrofolate + NADP+  (cytosol)
   Genes: WP_089774029.1

Genes: WP_089774362.1, WP_089774363.1, WP_089774768.1, WP_089772921.1, WP_089773978.1, WP_089774576.1, WP_089771458.1, WP_089773706.1, WP_089771487.1, WP_089772230.1, WP_089772905.1, WP_089774029.1